Protein glycosylation in Umbelopsis vinacea

Class: Protein modification. Proteins placed by automatic annotation (unreviewed entries).

Member: UDP-N-acetylglucosamine--dolichyl-phosphate N-acetylglucosaminephosphotransferase (EC 2.7.8.15). Genes: INT44_007035 (A0A8H7U975)
  a di-trans,poly-cis-dolichyl phosphate + UDP-N-acetyl-alpha-D-glucosamine = an N-acetyl-alpha-D-glucosaminyl-diphospho-di-trans,poly-cis-dolichol + UMP [RHEA:13289]
Member: dolichyldiphosphatase (EC 3.6.1.43). Genes: INT44_004960 (A0A8H7Q8I1)
  a di-trans,poly-cis-dolichyl diphosphate + H2O = a di-trans,poly-cis-dolichyl phosphate + phosphate + H(+) [RHEA:14385]
Member: dolichyl-phosphate-mannose--protein mannosyltransferase (EC 2.4.1.109). Genes: INT44_007793 (A0A8H7PKC5), INT44_004032 (A0A8H7QAD6), INT44_004335 (A0A8H7QCJ8)
  a di-trans,poly-cis-dolichyl beta-D-mannosyl phosphate + L-seryl-[protein] = 3-O-(alpha-D-mannosyl)-L-seryl-[protein] + a di-trans,poly-cis-dolichyl phosphate + H(+) [RHEA:17377]
  a di-trans,poly-cis-dolichyl beta-D-mannosyl phosphate + L-threonyl-[protein] = 3-O-(alpha-D-mannosyl)-L-threonyl-[protein] + a di-trans,poly-cis-dolichyl phosphate + H(+) [RHEA:53396]
Member: dolichyl-phosphate beta-D-mannosyltransferase (EC 2.4.1.83). Genes: INT44_001178 (A0A8H7QAB5)
  a di-trans,poly-cis-dolichyl phosphate + GDP-alpha-D-mannose = a di-trans,poly-cis-dolichyl beta-D-mannosyl phosphate + GDP [RHEA:21184]
Member: dolichyl-diphosphooligosaccharide--protein glycotransferase (EC 2.4.99.18). Genes: INT44_005852 (A0A8H7UEL8)
  a di-trans,poly-cis-dolichyl diphosphooligosaccharide + L-asparaginyl-[protein] = N(4)-(oligosaccharide-(1->4)-N-acetyl-beta-D-glucosaminyl-(1->4)-N-acetyl-beta-D-glucosaminyl)-L-asparaginyl-[protein] + a di-trans,poly-cis-dolichyl diphosphate + H(+) [RHEA:22980]
Member: GDP-Man:Man1GlcNAc2-PP-dolichol alpha-1,3-mannosyltransferase (EC 2.4.1.132); GDP-Man:Man2GlcNAc2-PP-dolichol alpha-1,6-mannosyltransferase (EC 2.4.1.257). Genes: INT44_004105 (A0A8H7UR40)
  a beta-D-Man-(1->4)-beta-D-GlcNAc-(1->4)-alpha-D-GlcNAc-diphospho-di-trans,poly-cis-dolichol + GDP-alpha-D-mannose = an alpha-D-Man-(1->3)-beta-D-Man-(1->4)-beta-D-GlcNAc-(1->4)-alpha-D-GlcNAc-diphospho-di-trans,poly-cis-dolichol + GDP + H(+) [RHEA:29515]
  an alpha-D-Man-(1->3)-beta-D-Man-(1->4)-beta-D-GlcNAc-(1->4)-alpha-D-GlcNAc-diphospho-di-trans,poly-cis-dolichol + GDP-alpha-D-mannose = an alpha-D-Man-(1->3)-[alpha-D-Man-(1->6)]-beta-D-Man-(1->4)-beta-D-GlcNAc-(1->4)-alpha-D-GlcNAc-diphospho-di-trans,poly-cis-dolichol + GDP + H(+) [RHEA:29519]
Member: GDP-Man:Man3GlcNAc2-PP-dolichol alpha-1,2-mannosyltransferase (EC 2.4.1.131). Genes: INT44_000054 (A0A8H7PIM1)
  an alpha-D-Man-(1->3)-[alpha-D-Man-(1->6)]-beta-D-Man-(1->4)-beta-D-GlcNAc-(1->4)-alpha-D-GlcNAc-diphospho-di-trans,poly-cis-dolichol + 2 GDP-alpha-D-mannose = an alpha-D-Man-(1->2)-alpha-D-Man-(1->2)-alpha-D-Man-(1->3)-[alpha-D-Man-(1->6)]-beta-D-Man-(1->4)-beta-D-GlcNAc-(1->4)-alpha-D-GlcNAc-diphospho-di-trans,poly-cis-dolichol + 2 GDP + 2 H(+) [RHEA:29523]
Member: dolichyl-P-Man:Man5GlcNAc2-PP-dolichol alpha-1,3-mannosyltransferase (EC 2.4.1.258). Genes: INT44_007908 (A0A8H7UDC1)
  an alpha-D-Man-(1->2)-alpha-D-Man-(1->2)-alpha-D-Man-(1->3)-[alpha-D-Man-(1->6)]-beta-D-Man-(1->4)-beta-D-GlcNAc-(1->4)-alpha-D-GlcNAc-diphospho-di-trans,poly-cis-dolichol + a di-trans,poly-cis-dolichyl beta-D-mannosyl phosphate = an alpha-D-Man-(1->2)-alpha-D-Man-(1->2)-alpha-D-Man-(1->3)-[alpha-D-Man-(1->3)-alpha-D-Man-(1->6)]-beta-D-Man-(1->4)-beta-D-GlcNAc-(1->4)-alpha-D-GlcNAc-diphospho-di-trans,poly-cis-dolichol + a di-trans,poly-cis-dolichyl phosphate + H(+) [RHEA:29527]
Member: dolichyl-P-Man:Man7GlcNAc2-PP-dolichol alpha-1,6-mannosyltransferase (EC 2.4.1.260). Genes: INT44_003220 (A0A8H7Q6R8)
  an alpha-D-Man-(1->2)-alpha-D-Man-(1->2)-alpha-D-Man-(1->3)-[alpha-D-Man-(1->2)-alpha-D-Man-(1->3)-alpha-D-Man-(1->6)]-beta-D-Man-(1->4)-beta-D-GlcNAc-(1->4)-alpha-D-GlcNAc-diphospho-di-trans,poly-cis-dolichol + a di-trans,poly-cis-dolichyl beta-D-mannosyl phosphate = an alpha-D-Man-(1->2)-alpha-D-Man-(1->2)-alpha-D-Man-(1->3)-[alpha-D-Man-(1->2)-alpha-D-Man-(1->3)-[alpha-D-Man-(1->6)]-alpha-D-Man-(1->6)]-beta-D-Man-(1->4)-beta-D-GlcNAc-(1->4)-alpha-D-GlcNAc-diphospho-di-trans,poly-cis-dolichol + a di-trans,poly-cis-dolichyl phosphate + H(+) [RHEA:29535]
Member: dolichyl-P-Glc:Glc1Man9GlcNAc2-PP-dolichol alpha-1,3-glucosyltransferase (EC 2.4.1.265). Genes: INT44_003131 (A0A8H7Q856)
  an alpha-D-Glc-(1->3)-alpha-D-Man-(1->2)-alpha-D-Man-(1->2)-alpha-D-Man-(1->3)-[alpha-D-Man-(1->2)-alpha-D-Man-(1->3)-[alpha-D-Man-(1->2)-alpha-D-Man-(1->6)]-alpha-D-Man-(1->6)]-beta-D-Man-(1->4)-beta-D-GlcNAc-(1->4)-alpha-D-GlcNAc-diphospho-di-trans,poly-cis-dolichol + a di-trans,poly-cis-dolichyl beta-D-glucosyl phosphate = an alpha-D-Glc-(1->3)-alpha-D-Glc-(1->3)-alpha-D-Man-(1->2)-alpha-D-Man-(1->2)-alpha-D-Man-(1->3)-[alpha-D-Man-(1->2)-alpha-D-Man-(1->3)-[alpha-D-Man-(1->2)-alpha-D-Man-(1->6)]-alpha-D-Man-(1->6)]-beta-D-Man-(1->4)-beta-D-GlcNAc-(1->4)-alpha-D-GlcNAc-diphospho-di-trans,poly-cis-dolichol + a di-trans,poly-cis-dolichyl phosphate + H(+) [RHEA:31307]
Member: ditrans,polycis-polyprenyl diphosphate synthase [(2E,6E)-farnesyl diphosphate specific] (EC 2.5.1.87). Genes: INT44_005644 (A0A8H7PZC2)
  n isopentenyl diphosphate + (2E,6E)-farnesyl diphosphate = a di-trans,poly-cis-polyprenyl diphosphate + n diphosphate [RHEA:53008]
Member: dolichyl-phosphate-mannose--protein mannosyltransferase (EC 2.4.1.109). Genes: INT44_005908 (A0A8H7PZ53), INT44_004024 (A0A8H7QBL6)
  a di-trans,poly-cis-dolichyl beta-D-mannosyl phosphate + L-threonyl-[protein] = 3-O-(alpha-D-mannosyl)-L-threonyl-[protein] + a di-trans,poly-cis-dolichyl phosphate + H(+) [RHEA:53396]
  a di-trans,poly-cis-dolichyl beta-D-mannosyl phosphate + L-seryl-[protein] = 3-O-(alpha-D-mannosyl)-L-seryl-[protein] + a di-trans,poly-cis-dolichyl phosphate + H(+) [RHEA:17377]
Other members. Genes: INT44_007425 (A0A8H7PP79), INT44_006288 (A0A8H7PSF7), INT44_001947 (A0A8H7Q2X9), INT44_005413 (A0A8H7Q9L3), INT44_001186 (A0A8H7Q9Q3), INT44_004634 (A0A8H7QBK9), INT44_001214 (A0A8H7QBS4), INT44_008841 (A0A8H7UI13), INT44_002060 (A0A8H7UJC1), INT44_004072 (A0A8H7UMR9)
